# Bacterial secretion system - Priestia aryabhattai
KEGG pathway parh03070
Organism: Priestia aryabhattai (Prokaryotes > Bacteria > Bacilli > Priestia)
Derived from the reference map by orthology, which does not show that the pathway is active here.
Only part of this genome's gene assignments is listed here.
Class: Environmental Information Processing > Membrane transport

Gram-negative bacteria secrete a wide range of proteins whose functions include biogenesis of organelles, such as pilli and flagella, nutrient acquisition, virulence, and efflux of drugs and other toxins. Six distinct secretion systems have been shown to mediate protein export through the inner and outer membranes of Gram-negative bacteria. These pathways are highly conserved throughout the Gram-negative bacterial species. In Gram-positive bacteria, secreted proteins are commonly translocated across the single membrane by the Sec pathway or the two-arginine (Tat) pathway.

Genes
- secA (I5S86_05810): preprotein translocase subunit SecA [K03070; EC 7.4.2.8]
- secB (I5S86_02955): preprotein translocase subunit SecB [K03071]
- secD (I5S86_24425): preprotein translocase subunit SecD [K03072]
- secE (I5S86_26560): preprotein translocase subunit SecE [K03073]
- secF (I5S86_24420): preprotein translocase subunit SecF [K03074]
- secG (I5S86_04510): preprotein translocase subunit SecG [K03075]
- secY (I5S86_26390): preprotein translocase subunit SecY [K03076]
- ffh (I5S86_23455): signal recognition particle subunit SRP54 [K03106; EC 3.6.5.4]
- ftsY (I5S86_02660): fused signal recognition particle receptor [K03110]
- tatB (I5S86_03130): sec-independent protein translocase protein TatB [K03117]
- tatB (I5S86_23595): sec-independent protein translocase protein TatB [K03117]
- tatC (I5S86_03125): sec-independent protein translocase protein TatC [K03118]
- tatC (I5S86_23600): sec-independent protein translocase protein TatC [K03118]
- yajC (I5S86_24430): preprotein translocase subunit YajC [K03210]
- yidC (I5S86_00745): YidC/Oxa1 family membrane protein insertase [K03217]
- tssJ (I5S86_13470): type VI secretion system protein VasD [K11906]
- tssJ (I5S86_17855): type VI secretion system protein VasD [K11906]
- tssH (I5S86_13475): type VI secretion system protein VasG [K11907]
- tssH (I5S86_17905): type VI secretion system protein VasG [K11907]
